MAVS: predicted functional interactions
Reactome functional interaction network. Organism: Homo sapiens.

- MAVS has a predicted functional interaction (classifier score) with FKBP8 (0.89), OTUD4 (0.91), STING1 (0.96), TAX1BP1 (0.91), TRAF5 (0.91), TRIM31 (0.91), USP18 (0.91).